Organism: Pisum sativum
Source: MapMan bin assignment (PLAZA 5.0)

Genes assigned to this bin (1):
- Psat1g220440

MapMan bin: RNA processing > pre-mRNA splicing > spliceosome assembly and disassembly > RNA helicase activities > RNA helicase (Prp5)
Identifier: 16.2.7.1.2
Parent bin: RNA processing > pre-mRNA splicing > spliceosome assembly and disassembly > RNA helicase activities
